# Carbon fixation in photosynthetic organisms - Photobacterium sp. CCB-ST2H9
KEGG pathway phot00710
Organism: Photobacterium sp. CCB-ST2H9 (Prokaryotes > Bacteria > other Gammaproteobacteria > Photobacterium)
Derived from the reference map by orthology, which does not show that the pathway is active here.
Only part of this genome's gene assignments is listed here.
Class: Metabolism > Energy metabolism

CAM (Crassulacean acid metabolism), dark (module M00168, complete in this genome)
Step 1: Phosphoenolpyruvate + CO2 => Oxaloacetate. Orthophosphate + Oxaloacetate <=> H2O + Phosphoenolpyruvate + CO2 (R00345, EC 4.1.1.31). Catalysed by phosphoenolpyruvate carboxylase: ppc (L4174_001180).
Step 2: Oxaloacetate => (S)-Malate. (S)-Malate + NAD+ <=> Oxaloacetate + NADH + H+ (R00342, EC 1.1.1.37). Catalysed by malate dehydrogenase: mdh (L4174_014365).

Reductive pentose phosphate cycle (Calvin cycle) (module M00165, partly present)
Step 1: CO2 + D-Ribulose 1,5-bisphosphate => 3-Phospho-D-glycerate. Reaction R00024.
Step 2: 3-Phospho-D-glycerate => 3-Phospho-D-glyceroyl phosphate. Reaction R01512.
Step 3: 3-Phospho-D-glyceroyl phosphate => D-Glyceraldehyde 3-phosphate. Reaction R01061 or R01063.
Step 4: D-Glyceraldehyde 3-phosphate <=> Glycerone phosphate (R01015, EC 5.3.1.1). Catalysed by triosephosphate isomerase (TIM): tpiA (L4174_001065).
Step 5: D-Glyceraldehyde 3-phosphate + Glycerone phosphate => D-Fructose 1,6-bisphosphate. D-Fructose 1,6-bisphosphate <=> Glycerone phosphate + D-Glyceraldehyde 3-phosphate (R01068, EC 4.1.2.13). Catalysed by fructose-bisphosphate aldolase, class II: fbaA (L4174_002510).
Step 6: D-Fructose 1,6-bisphosphate => D-Fructose 6-phosphate. D-Fructose 1,6-bisphosphate + H2O <=> D-Fructose 6-phosphate + Orthophosphate (R00762, EC 3.1.3.11). Catalysed by fructose-1,6-bisphosphatase II: glpX (L4174_001090); fructose-1,6-bisphosphatase I: fbp (L4174_014400).
Step 7: D-Fructose 6-phosphate + D-Glyceraldehyde 3-phosphate <=> D-Erythrose 4-phosphate + D-Xylulose 5-phosphate (R01067, EC 2.2.1.1). Catalysed by transketolase: tkt (L4174_002495), tkt (L4174_021730).
Step 8: D-Erythrose 4-phosphate + Glycerone phosphate => Sedoheptulose 1,7-bisphosphate. Sedoheptulose 1,7-bisphosphate <=> Glycerone phosphate + D-Erythrose 4-phosphate (R01829, EC 4.1.2.13). Catalysed by fructose-bisphosphate aldolase, class II: fbaA.
Step 9: From the product of step 7: D-Erythrose 4-phosphate + D-Fructose 6-phosphate => Sedoheptulose 7-phosphate + D-Glyceraldehyde 3-phosphate. Sedoheptulose 7-phosphate + D-Glyceraldehyde 3-phosphate <=> D-Erythrose 4-phosphate + D-Fructose 6-phosphate (R08575, EC 2.2.1.2). Catalysed by transaldolase: tal (L4174_021725).
Step 10: From the product of step 8: Sedoheptulose 1,7-bisphosphate => Sedoheptulose 7-phosphate. Reaction R01845.
Step 11: Sedoheptulose 7-phosphate + D-Glyceraldehyde 3-phosphate <=> D-Ribose 5-phosphate + D-Xylulose 5-phosphate (R01641, EC 2.2.1.1). Catalysed by transketolase: tkt.
Step 12: D-Ribose 5-phosphate <=> D-Ribulose 5-phosphate (R01056, EC 5.3.1.6). Catalysed by ribose 5-phosphate isomerase A: rpiA (L4174_002540).
Step 13: From the product of step 11: D-Xylulose 5-phosphate => D-Ribulose 5-phosphate. D-Ribulose 5-phosphate <=> D-Xylulose 5-phosphate (R01529, EC 5.1.3.1). Catalysed by ribulose-phosphate 3-epimerase: rpe (L4174_001275).
Step 14: D-Ribulose 5-phosphate => D-Ribulose 1,5-bisphosphate. Reaction R01523.

Further reactions
* Oxaloacetate => Phosphoenolpyruvate. ATP + Oxaloacetate <=> ADP + Phosphoenolpyruvate + CO2 (R00341, EC 4.1.1.49). Catalysed by phosphoenolpyruvate carboxykinase (ATP): pckA (L4174_015845).
* (S)-Malate <=> Pyruvate + CO2. (S)-Malate + NADP+ <=> Pyruvate + CO2 + NADPH + H+ (R00216, EC 1.1.1.40). Catalysed by malate dehydrogenase (oxaloacetate-decarboxylating)(NADP+): L4174_001150.

Modules complete in this genome
* CAM (Crassulacean acid metabolism), dark (M00168)
